D-alanine biosynthesis in Thermocrinis ruber

Class: Amino-acid biosynthesis. Proteins placed by automatic annotation (unreviewed entries).

Sub-pathway: D-alanine from L-alanine
Step 1 of 1: alanine racemase (EC 5.1.1.1). Genes: alr (THERU_02740, W0DC06)
  L-alanine = D-alanine [RHEA:20249]
